One subsystem of 1389713.6 (emmamglass/ProbioticsAndWomensHealth), a genome-scale metabolic model of Mycobacterium paragordonae: 7 reactions and 10 genes.
The model file names no subsystems; reactions are grouped by the subsystem or pathway that their identifiers have in BiGG, VMH, KEGG or MetaCyc, so a group may be only a fragment of its pathway.
Identifiers like mmal:CKJ54_19175 are KEGG genes, often of other species, which seem to stand in for this genome's matching genes.

1. rxn07689, EC 2.3.1.16
   (+)-7-Isojasmonic acid CoA + Acetyl-CoA <=> 3-Oxo-OPC4-CoA + CoA  (cytosol)
   Genes: mmal:CKJ54_19175 or mce:MCAN_28181 or mfj:MFLOJ_47960 or msa:Mycsm_04649 or mmi:MMAR_0142 or mkn:MKAN_09965 or mit:OCO_20840

2. rxn07681, EC 2.3.1.16
   OPC6-CoA + Acetyl-CoA <=> 3-Oxo-OPC8-CoA + CoA  (cytosol)
   Genes: mmal:CKJ54_19175 or mce:MCAN_28181 or mfj:MFLOJ_47960 or msa:Mycsm_04649 or mmi:MMAR_0142 or mkn:MKAN_09965 or mit:OCO_20840

3. rxn07685, EC 2.3.1.16
   OPC4-CoA + Acetyl-CoA <=> 3-Oxo-OPC6-CoA + CoA  (cytosol)
   Genes: mmal:CKJ54_19175 or mce:MCAN_28181 or mfj:MFLOJ_47960 or msa:Mycsm_04649 or mmi:MMAR_0142 or mkn:MKAN_09965 or mit:OCO_20840

4. rxn07686, EC 1.3.3.6
   FAD + OPC4-CoA <=> trans-2-Enoyl-OPC4-CoA + FADH2  (cytosol)
   Genes: cdo:CDOO_09020 or mmae:MMARE11_35380

5. rxn07678, EC 1.3.3.6
   OPC8-CoA + FAD <=> trans-2-Enoyl-OPC8-CoA + FADH2  (cytosol)
   Genes: cdo:CDOO_09020 or mmae:MMARE11_35380

6. rxn07682, EC 1.3.3.6
   FAD + OPC6-CoA <=> trans-2-Enoyl-OPC6-CoA + FADH2  (cytosol)
   Genes: cdo:CDOO_09020 or mmae:MMARE11_35380

7. S-adenosyl-L-methionine:jasmonate O-methyltransferase, EC 2.1.1.141
   Jasmonate + S-Adenosyl-L-methionine <=> Methyl jasmonate + S-Adenosyl-homocysteine  (cytosol)
   Genes: syg:sync_1445

Genes: mmal:CKJ54_19175, mce:MCAN_28181, mfj:MFLOJ_47960, msa:Mycsm_04649, mmi:MMAR_0142, mkn:MKAN_09965, mit:OCO_20840, cdo:CDOO_09020, mmae:MMARE11_35380, syg:sync_1445

Subsystem: alpha-Linolenic acid metabolism